External stimuli response > symbiont > solute transport > lipid transporter (STR)
Solanum tuberosum, MapMan bin assignment (PLAZA 5.0)

Identifier: 26.10.4.1
Parent bin: External stimuli response > symbiont > solute transport

Genes assigned to this bin (2):
- LOC102586815 (ABC transporter G family member 18-like)
- LOC102578622 (ABC transporter G family member 17-like)
